GMP biosynthesis in Dacryopinax primogenitus

Class: Purine metabolism. Proteins placed by automatic annotation (unreviewed entries).

Sub-pathway: GMP from XMP (L-Gln route)
Step 1 of 1: GMP synthase (glutamine-hydrolyzing) (EC 6.3.5.2). Genes: DACRYDRAFT_87167 (M5GG65)
  XMP + L-glutamine + ATP + H2O = GMP + L-glutamate + AMP + diphosphate + 2 H(+) [RHEA:11680]
